Tp4g18270 targets
Thellungiella parvula, PlantRegMap

Method: promoter motif matches that lie in conserved elements or pass the FunTFBS conservation filter

Targets with a functional binding site (FunTFBS) (33):
Tp1g04770, Tp1g05550, Tp1g33770, Tp1g39050, Tp2g12460, Tp2g12470, Tp2g19380, Tp2g22980, Tp2g22990, Tp2g23430, Tp2g23750, Tp2g25780, Tp2g27940, Tp3g05330, Tp3g10410, Tp3g16590, Tp3g19450, Tp3g29720, Tp4g20240, Tp4g23710, Tp5g13540, Tp5g17930, Tp5g18210, Tp5g29980, Tp5g35030,
Tp6g34850, Tp6g34920, Tp6g37500, Tp7g00260, Tp7g01290, Tp7g04930, Tp7g19940, Tp7g36760

Targets with a motif in a conserved element (71):
Tp1g24170, Tp2g27590, Tp3g12880, Tp1g27150, Tp7g25920, Tp5g10440, Tp2g20770, Tp7g37550, Tp1g05950, Tp5g22700, Tp6g07380, Tp1g13590, Tp7g32760, Tp4g22080, Tp5g05040, Tp6g15100, Tp1g07910, Tp5g09660, Tp7g09210, Tp5g20320, Tp6g35700, Tp5g10450, Tp3g05710, Tp7g24340, Tp7g18670,
Tp5g10380, Tp7g31400, Tp6g25640, Tp7g35280, Tp7g02320, Tp3g10580, Tp3g13780, Tp3g03470, Tp2g28190, Tp1g17870, Tp2g23980, Tp6g27470, Tp1g19010, Tp2g24430, Tp7g26570, Tp4g23790, Tp3g05300, Tp3g15110, Tp1g24520, Tp6g25780, Tp6g15120, Tp5g24800, Tp2g19540, Tp7g35750, Tp2g27310,
Tp6g02170, Tp2g16770, Tp2g15860, Tp5g17110, Tp1g29360, Tp5g32980, Tp1g07480, Tp6g02370, Tp7g21980, Tp6g32580, Tp7g36800, Tp1g24060, Tp3g07970, Tp6g18620, Tp6g36920, Tp2g27900, Tp4g19080, Tp6g19630, Tp1g38320, Tp3g23150, Tp2g24310
